Gut microbiome atlas model msp_0926: Pentose phosphate pathway
Organism: unclassified Dialister (metagenomic species pangenome msp_0926)
11 reactions.
The model file names no subsystems; reactions are grouped by the subsystem or pathway that their identifiers have in BiGG, VMH, KEGG or MetaCyc, so a group may be only a fragment of its pathway.

- ATP + D-Ribose → ADP + ribose-5-phosphate in the cytosol. ATP:D-ribose 5-phosphotransferase (EC 2.7.1.15), no gene assigned.
- ATP + ribose-5-phosphate → AMP + PRPP in the cytosol. ATP:D-ribose-5-phosphate pyrophosphotransferase (EC 2.7.6.1), no gene assigned.
- ribose-5-phosphate ⇌ D-Ribulose5-phosphate in the cytosol. D-Ribose-5-phosphate ketol-isomerase (EC 5.3.1.6), no gene assigned.
- NADP + 6-Phospho-D-gluconate ⇌ NADPH + CO2 + D-Ribulose5-phosphate in the cytosol. 6-Phospho-D-gluconate:NADP+ 2-oxidoreductase (decarboxylating) (EC 1.1.1.44), no gene assigned.
- D-Ribulose5-phosphate ⇌ D-Xylulose5-phosphate in the cytosol. D-Ribulose-5-phosphate 3-epimerase (EC 5.1.3.1), no gene assigned.
- Ribose 1-phosphate ⇌ ribose-5-phosphate in the cytosol. D-Ribose 1,5-phosphomutase (EC 5.4.2.2, 5.4.2.7), no gene assigned.
- deoxyribose-5-phosphate ⇌ Acetaldehyde + Glyceraldehyde3-phosphate in the cytosol. 2-Deoxy-D-ribose-5-phosphate acetaldehyde-lyase (EC 4.1.2.4), no gene assigned.
- Glyceraldehyde3-phosphate + Sedoheptulose7-phosphate → ribose-5-phosphate + D-Xylulose5-phosphate in the cytosol. Sedoheptulose-7-phosphate:D-glyceraldehyde-3-phosphate (EC 2.2.1.1), no gene assigned.
- Glyceraldehyde3-phosphate + Sedoheptulose7-phosphate ⇌ D-fructose-6-phosphate + D-Erythrose4-phosphate in the cytosol. Sedoheptulose-7-phosphate:D-glyceraldehyde-3-phosphate (EC 2.2.1.2), no gene assigned.
- ATP + 2-keto-3-deoxygluconate → ADP + 2-Keto-3-deoxy-6-phosphogluconate in the cytosol. ATP:2-dehydro-3-deoxy-D-gluconate 6-phosphotransferase (EC 2.7.1.45), no gene assigned.
- ADP + deoxyribose-5-phosphate ⇌ ATP + Thyminose in the cytosol. Deoxyribokinase (EC 2.7.1.15), no gene assigned.